L-arginine biosynthesis in Tindallia magadiensis

Class: Amino-acid biosynthesis. Proteins placed by automatic annotation (unreviewed entries).

Sub-pathway: N(2)-acetyl-L-ornithine from L-glutamate
Step 1 of 4: amino-acid N-acetyltransferase (EC 2.3.1.1); glutamate N-acetyltransferase (EC 2.3.1.35). Genes: argJ (SAMN05192551_101456, A0A1I3AY21)
  L-glutamate + acetyl-CoA = N-acetyl-L-glutamate + CoA + H(+) [RHEA:24292]
  N(2)-acetyl-L-ornithine + L-glutamate = N-acetyl-L-glutamate + L-ornithine [RHEA:15349]
Step 2 of 4: acetylglutamate kinase (EC 2.7.2.8). Genes: argB (SAMN05192551_101455, A0A1I3AXD2)
  N-acetyl-L-glutamate + ATP = N-acetyl-L-glutamyl 5-phosphate + ADP [RHEA:14629]
Step 3 of 4: N-acetyl-gamma-glutamyl-phosphate reductase (EC 1.2.1.38). Genes: argC (SAMN05192551_101457, A0A1I3AX96)
  N-acetyl-L-glutamate 5-semialdehyde + phosphate + NADP(+) = N-acetyl-L-glutamyl 5-phosphate + NADPH + H(+) [RHEA:21588]
Step 4 of 4: acetylornithine transaminase (EC 2.6.1.11). Genes: argD (SAMN05192551_101454, A0A1I3AX33)
  N(2)-acetyl-L-ornithine + 2-oxoglutarate = N-acetyl-L-glutamate 5-semialdehyde + L-glutamate [RHEA:18049]

Sub-pathway: carbamoyl phosphate from bicarbonate
Step 1 of 1: carbamoyl-phosphate synthase (glutamine-hydrolyzing) (EC 6.3.5.5). Genes: carA (SAMN05192551_102351, A0A1I3CF95), carA (SAMN05192551_11342, A0A1I3HJ84)
  hydrogencarbonate + L-glutamine + 2 ATP + H2O = carbamoyl phosphate + L-glutamate + 2 ADP + phosphate + 2 H(+) [RHEA:18633]
  L-glutamine + H2O = L-glutamate + NH4(+) [RHEA:15889]
Step 1 of 1: carbamoyl-phosphate synthase (glutamine-hydrolyzing) (EC 6.3.5.5); carbamoyl-phosphate synthase (ammonia) (EC 6.3.4.16). Genes: carB (SAMN05192551_102352, A0A1I3CEL8), carB (SAMN05192551_11343, A0A1I3HJ03)
  hydrogencarbonate + L-glutamine + 2 ATP + H2O = carbamoyl phosphate + L-glutamate + 2 ADP + phosphate + 2 H(+) [RHEA:18633]
  hydrogencarbonate + NH4(+) + 2 ATP = carbamoyl phosphate + 2 ADP + phosphate + 2 H(+) [RHEA:18029]

Sub-pathway: L-arginine from L-ornithine and carbamoyl phosphate
Step 2 of 3: argininosuccinate synthase (EC 6.3.4.5). Genes: argG (SAMN05192551_106225, A0A1I3FL83)
  L-citrulline + L-aspartate + ATP = 2-(N(omega)-L-arginino)succinate + AMP + diphosphate + H(+) [RHEA:10932]
Step 3 of 3: argininosuccinate lyase (EC 4.3.2.1). Genes: argH (SAMN05192551_10476, A0A1I3DRE1)
  2-(N(omega)-L-arginino)succinate = fumarate + L-arginine [RHEA:24020]

Not placed at a step:
Other members. Genes: argR (SAMN05192551_101166, A0A1I3AEL8)
